Organism: Brassica napus
Source: MapMan bin assignment (PLAZA 5.0)

Genes assigned to this bin (1):
- A04p09400

MapMan bin: Protein biosynthesis > organelle machinery > mitochondrial ribosome > small ribosomal subunit proteome > component mtRPS3
Identifier: 17.7.1.2.2
Parent bin: Protein biosynthesis > organelle machinery > mitochondrial ribosome > small ribosomal subunit proteome
